chlorophyll a degradation I

Organism: Theobroma cacao
Source: CocoaCyc enzyme list, placed on PMN pathways by enzyme name (computationally predicted pathway/genome database)

Steps:
1. chlorophyll a + H2O => H+ + chlorophyllide a + phytol (EC 3.1.1.14; RXN-7738)
   enzyme: Chlorophyllase, encoded by Thecc.04G237900
2. chlorophyllide a + 2 H+ => pheophorbide a + Mg2+ (EC 4.99.1.10; RXN-7739)
   enzyme: magnesium dechelatase, encoded by Thecc.03G268300, Thecc.08G136800
3. pheophorbide a + dioxygen + 2 reduced ferredoxin [iron-sulfur] cluster + 2 H+ => epoxypheophorbide a + H2O + 2 oxidized ferredoxin [iron-sulfur] cluster (RXN-17252)
   enzyme: pheophorbide a oxygenase, encoded by Thecc.09G013700, Thecc.09G208200, Thecc.09G298000
4. epoxypheophorbide a + H2O => red chlorophyll catabolite (RXN-17253; spontaneous)
5. red chlorophyll catabolite + 2 reduced ferredoxin [iron-sulfur] cluster + 2 H+ => primary fluorescent chlorophyll catabolite + 2 oxidized ferredoxin [iron-sulfur] cluster (EC 1.3.7.12; RXN-7741)
   enzyme: red chlorophyll catabolite reductase, encoded by Thecc.01G055400
6. pheophorbide a + H2O + H+ => pyropheophorbide a + methanol + CO2 (EC 3.1.1.82; 3.1.1.82-RXN)
   enzyme: pheophorbidase, encoded by Thecc.06G095800
   follows step 2

Genes (8): Thecc.04G237900, Thecc.03G268300, Thecc.08G136800, Thecc.09G013700, Thecc.09G208200, Thecc.09G298000, Thecc.01G055400, Thecc.06G095800

Identifier: PWY-5098
Pathway class: Chlorophyll a Degradation
Evidence in the reference record: computational

Summary (from the reference record of this pathway):
General Information: Chlorophyll degradation, corresponding to the loss of green color, is an integral part of leaf senescence and fruit ripening [PMID 16113212, 15012204, 10767575, 12675736]. Chlorophyll degradation occurs in plastids and is divided into early steps which are common to all plants and lead to the production of a colourless, blue-fluorescing intermediate (primary fluorescent chlorophyll catabolite or pFCC) via the formation of a red chlorophyll catabolite (RCC). The final steps of chlorophyll catabolism are species-specific and involve a diversity of modifications of pFCC before the catabolites are finally stored in the vacuole in the form of NCCs [PMID 15012204, 16448336]. NCCs share a common tetrapyrrolic skeleton with an oxygenolytically opened porphyrin macrocycle, with peripheral, species-specific modification at several side chains within different NCCs. The final conversion of modified FCCs to NCCs is a non-enzymatic reaction catalyzed by the acidic vacuolar pH. Enzymatic steps: One of the first step of chlorophyll degradation is dephytylation, or removal of the phytol moiety of the compound. A substantial portion of this phytol remains esterified with fatty acids and with acetic acid, whilst the rest is photooxidatively converted into various isoprenoid compounds. This step is catalyzed by chlorophyllases which have been described in several plants species (for review see [PMID 16448336]) and acts primarily on chlorophyll a. The second enzyme of the pathway, Mg dechelatase, remains elusive. This enzyme catalyzes the release of Mg2+ from chlorophyllide a in exchange from two protons to form pheophorbide a. Since the purification of the protein has been unsuccessful and has led to the detection of a low-molecular-weight compound rather than a protein, the removal of Mg2+ from chlorophyllide a has been postulated to be performed by a 'Mg-dechelating substance', or MCS. It is uncertain whether MCS represents an active cofactor of Mg-dechelatase. The structure of either Mg-dechelatase or MCS remains to be determined [PMID 16448336]. The next two steps are decisive in the loss of green colour. The ring-opening of, and production of the first identifiable colourless product pFCC from pheophorbide a requires two proteins from gerontoplasts membranes and stroma. Opening of the ring through oxygenolysis of pheophorbide a is catalyzed by the membrane-localized, nonheme iron-containing monooxygenase, pheophorbide a oxygenase (PaO) which yields red bilin RCC. This compound is channeled to RCCR which further reduces it to form pFCC. Both enzymes use reduced ferredoxin as immediate electron donor[PMID 15012204].
